Hydrogen sulfide biosynthesis in Sulfurirhabdus autotrophica

Class: Sulfur metabolism. Proteins placed by automatic annotation (unreviewed entries).

Sub-pathway: sulfite from sulfate
Step 1 of 3: sulfate adenylyltransferase (EC 2.7.7.4). Genes: sat (EDC63_13517, A0A4R3XR36)
  sulfate + ATP + H(+) = adenosine 5'-phosphosulfate + diphosphate [RHEA:18133]
Step 1 of 3: sulfate adenylyltransferase (EC 2.7.7.4); adenylyl-sulfate kinase (EC 2.7.1.25). Genes: cysC (EDC63_11552, A0A4R3XWS1)
  sulfate + ATP + H(+) = adenosine 5'-phosphosulfate + diphosphate [RHEA:18133]
  adenosine 5'-phosphosulfate + ATP = 3'-phosphoadenylyl sulfate + ADP + H(+) [RHEA:24152]
Step 2 of 3: adenylyl-sulfate kinase (EC 2.7.1.25). Genes: cysC (EDC63_10464, A0A4R3Y890)
  adenosine 5'-phosphosulfate + ATP = 3'-phosphoadenylyl sulfate + ADP + H(+) [RHEA:24152]
